# Acarbose and validamycin biosynthesis - Amycolatopsis keratiniphila
KEGG pathway aoi00525
Organism: Amycolatopsis keratiniphila (Prokaryotes > Bacteria > Actinomycetota > Amycolatopsis)
The steps and any description are KEGG's general ones. This genome's genes are matched to them by orthology.
Class: Metabolism > Biosynthesis of other secondary metabolites

Reactions:
alpha-D-Sedoheptulopyranose 7-phosphate => 2-epi-5-epi-Valiolone. alpha-D-Sedoheptulopyranose 7-phosphate <=> 2-epi-5-epi-Valiolone + Orthophosphate (R10937, EC 4.2.3.152). Catalysed by 2-epi-5-epi-valiolone synthase: aroB (AORI_5447).
D-Glucose 1-phosphate => dTDP-glucose. dTTP + D-Glucose 1-phosphate <=> Diphosphate + dTDP-glucose (R02328, EC 2.7.7.24). Catalysed by glucose-1-phosphate thymidylyltransferase: rfbA (AORI_0586).
dTDP-glucose => dTDP-4-oxo-6-deoxy-D-glucose. dTDP-glucose <=> dTDP-4-oxo-6-deoxy-D-glucose + H2O (R06513, EC 4.2.1.46). Catalysed by dTDP-glucose 4,6-dehydratase: rfbB (AORI_0991), rfbB (AORI_3188).
